Tricarboxylic acid cycle in Rhodanobacter thiooxydans

Class: Carbohydrate metabolism. Proteins placed by automatic annotation (unreviewed entries).

Sub-pathway: isocitrate from oxaloacetate
Step 1 of 2: citrate synthase (unknown stereospecificity) (EC 2.3.3.16); citrate (Si)-synthase (EC 2.3.3.1). Genes: gltA (RHOFW104T7_00980, A0A154QFG8)
  oxaloacetate + acetyl-CoA + H2O = citrate + CoA + H(+) [RHEA:16845]
Step 1 of 2: citrate synthase (unknown stereospecificity) (EC 2.3.3.16); citrate (Si)-synthase (EC 2.3.3.1); 2-methylcitrate synthase (EC 2.3.3.5). Genes: RHOFW104T7_03825 (A0A154QCB7)
  oxaloacetate + acetyl-CoA + H2O = citrate + CoA + H(+) [RHEA:16845]
  propanoyl-CoA + oxaloacetate + H2O = (2S,3S)-2-methylcitrate + CoA + H(+) [RHEA:23780]
Step 2 of 2: aconitate hydratase (EC 4.2.1.3). Genes: acnA (RHOFW104T7_14060, A0A154QHG1), acnA (RHOFW104T7_05025, A0A154QLP5)
  citrate = D-threo-isocitrate [RHEA:10336]

Sub-pathway: succinate from succinyl-CoA (ligase route)
Step 1 of 1: succinate--CoA ligase (ADP-forming) (EC 6.2.1.5); succinate--CoA ligase (GDP-forming) (EC 6.2.1.4). Genes: sucC (RHOFW104T7_09150, A0A154QJJ4), sucD (RHOFW104T7_09145, A0A154QKR0)
  succinate + ATP + CoA = succinyl-CoA + ADP + phosphate [RHEA:17661]
  GTP + succinate + CoA = succinyl-CoA + GDP + phosphate [RHEA:22120]

Sub-pathway: fumarate from succinate (eukaryal route)
Step 1 of 1: succinate dehydrogenase (EC 1.3.5.1). Genes: RHOFW104T7_00675 (A0A154QDX8), RHOFW104T7_06825 (A0A154QLC5)
  a quinone + succinate = fumarate + a quinol [RHEA:40523]

Sub-pathway: (S)-malate from fumarate
Step 1 of 1: fumarate hydratase (EC 4.2.1.2). Genes: aspA (RHOFW104T7_04920, A0A154QMX7)
  (S)-malate = fumarate + H2O [RHEA:12460]

Not placed at a step:
Other members. Genes: RHOFW104T7_00670 (A0A154QDW8), RHOFW104T7_14055 (A0A154QH03), RHOFW104T7_06820 (A0A154QL01)
